Carbohydrate-active enzymes of one genome, by CAZy family (JGI protein ids).
Glycoside Hydrolases (GH) in 155 proteins; GlycosylTransferases (GT) in 61 proteins; Polysaccharide Lyases (PL) in 6 proteins; Carbohydrate Esterases (CE) in 18 proteins; Auxiliary Activitys (AA) in 95 proteins; Carbohydrate-Binding Modules (CBM) in 69 proteins

GH1
  993281
GH2
  1066014
  1053858
GH3
  1063126
  1052278
  1023345
  1061936
  992461
  1129413
  1071334
GH5
  972309
  1019034
  1029313
  1003805
  1039237
  1129783
  59239
  1041343
  1064445
  962040
  1042109
  988938
  1071793
  1046039
  1061879
  985826
  1060220
  556797
  1113214
  1094583
GH6
  1000386
GH7
  1030599
GH7+CBM1
  1065899
  986696
GH10
  1052801
  711761
GH10+CBM1
  1021929
GH11+CBM1
  1063702
  1066137
GH12
  1035746
  989189
  990876
GH13
  980715
  981778
  996511
GH13+CBM20
  1050364
GH13+GH133
  1040558
GH13+GT5
  144528
GH15
  1024221
GH15+CBM20
  1063877
GH16
  1034766
  641906
  976960
  1009421
  1049582
  1040491
  1028586
  1033610
  979643
  992454
  988922
  981411
  988200
  7203
GH17
  1044834
GH18
  968025
  1120964
  1110064
  981498
  1058666
  1047802
  1020013
GH18+CBM5
  992443
GH18+CBM5+CBM5
  549674
GH20
  1129687
GH23
  1014076
GH25
  1067029
  1048269
GH27
  1114074
GH28
  997498
  1078024
GH31
  1129794
  981067
  1057221
  1063032
  494314
  1064529
GH35
  1041234
GH36
  445849
GH37
  569586
  1051425
  557200
GH38
  1055825
GH43+CBM35
  1041084
GH43+CBM91
  1060693
GH44
  990707
GH45
  712798
  1116562
  1040641
GH47
  1042765
  1015735
  988531
  991887
  1037732
GH51
  1069680
GH55
  987117
GH63
  1049098
GH71
  1055172
  1006862
GH72+CBM43
  1050494
GH74
  1027201
GH74+CBM1
  1062209
GH79
  1046831
  978381
  980884
  1002319
GH81+CBM92+CBM92+CBM92
  1034970
GH85
  1008983
  190533
GH92
  983976
GH95
  1061534
GH115
  1050629
  1132489
GH125
  1062661
GH128
  1040653
  1046288
  1058486
GH131+CBM1
  200861
  679608
GH135
  1066858
GH152
  1046676
  1061811
  1050987
GH154
  1000564
GHnc
  1059343
  1071847
  1040134
  1043243
  1036123
GT1
  989719
  999890
  981837
  1064282
  1050035
GT2
  989203
  979743
  1055934
  990575
  966426
  1017475
  1057749
  1053663
  1112610
  980035
  1088213
  1131027
GT3
  985981
GT4
  996437
  1042680
  984138
  1058757
  1063008
GT8
  979855
  1039611
GT15
  1016615
  1072547
  912989
  1011722
GT20
  1117123
  171672
  1005833
GT21
  1057110
GT22
  1068731
  1041833
  1065349
GT24
  1049021
GT31
  987781
GT32
  373526
GT33
  998644
GT35
  1114364
GT39
  977075
  1045730
  993348
GT48
  1128673
GT49
  1020312
GT50
  1071927
GT57
  979177
  1026574
GT58
  977481
GT59
  1068392
GT66
  1112903
GT69
  1040343
  1032134
GT76
  1040148
GT90
  994100
  1041910
  994071
  1050919
  1044609
PL14
  1115144
  1048759
  1000698
  1015987
PL35
  1066653
PL38
  1038921
CE1
  1070097
CE1+CBM1
  1020122
  1059992
CE4
  1044524
  583120
  22285
  998475
  1045159
CE5
  964502
CE5+CBM1
  1047019
CE9
  988481
CE15
  1029842
  1034630
CE16
  1052703
  1061322
  1121437
CEnc
  1130911
AA1
  1059926
  1059953
  1129180
  1045593
  448319
  978652
  1037821
  1070984
  1131776
  1031639
  1129185
  1051438
  1120613
  1064953
AA2
  1060654
  425227
  982123
  1047491
  1004683
  1059949
  1066619
  1063020
  1048757
  983319
  985749
  995236
  1119119
  1020078
  985670
  1067825
  1043674
  1068832
AA3
  1045936
  1119629
  1133594
  1021180
  596258
  1115465
  1035674
  1035683
  1061530
  1024894
  1047001
  758289
  1025987
  153170
  993153
  991966
  1023571
  1018198
  1031886
  1043094
  399941
  1064618
  1066694
  1043420
  1061089
  400826
AA5
  1003052
  992357
  1022563
  1048347
  1116679
  1048343
AA6
  1055760
AA7
  1070836
  212157
AA8+AA3
  1010832
  1132443
AA8+CBM1
  1121180
AA9
  989916
  1066434
  1009259
  1056228
  1130830
  922732
  1040403
  1064182
  1061765
  1061768
AA9+CBM1
  1016925
  1132880
  1133168
  1057768
  1055552
  1126182
  1057764
  364473
  1133167
  205837
  1040360
  1059133
AA14
  1032078
CBM1
  1057714
  1059083
  995547
  1047979
  1059080
  1052718
  132326
  129387
  1049958
  1065745
CBM1+CE16
  988434
CBM1+GH10
  1009097
  1012138
CBM1+GH3
  1059525
CBM1+GH5
  988048
  1049962
  1063714
  1046157
  70744
CBM1+GH5+GH5
  1061495
CBM1+GH5+GH6
  1057361
CBM1+GH6
  987331
  1070578
CBM12
  616889
CBM13
  1105584
CBM18+CBM18+GH18
  1064852
CBM21
  1057383
  1035025
CBM48
  970337
CBM48+GH13
  1045348
CBM50
  997146
CBM50+CBM50
  67888
  1026004
CBM50+CBM50+CBM50+CBM1
  1058665
CBM50+CBM50+CBM50+CBM50+CBM50+CBM50+CBM50+CBM50
  1056223
CBMnc
  1052748

This is Sistotremastrum suecicum v1 (Sissu1).